Pathway: Sulfur metabolism - Nocardioides renjunii
KEGG pathway nrn00920
Organism: Nocardioides renjunii (Prokaryotes > Bacteria > Actinomycetota > Nocardioides)
Derived from the reference map by orthology, which does not show that the pathway is active here.
Only part of this genome's gene assignments is listed here.
Class: Metabolism > Energy metabolism

## Reactions
- Sulfate <=> Adenylyl sulfate. ATP + Sulfate <=> Diphosphate + Adenylyl sulfate (R00529, EC 2.7.7.4). Catalysed by sulfate adenylyltransferase subunit 1: cysN (SHK17_18295); sulfate adenylyltransferase subunit 2: cysD (SHK17_18290); sulfate adenylyltransferase: cysC (SHK17_18260).
- 3'-Phosphoadenylyl sulfate => Adenylyl sulfate. 3'-Phosphoadenylyl sulfate + H2O <=> Adenylyl sulfate + Orthophosphate (R00508, EC 3.1.3.7). Catalysed by 3'(2'), 5'-bisphosphate nucleotidase: SHK17_16760.
- Thiosulfate => Sulfite. Thiosulfate + Cyanide ion <=> Sulfite + Thiocyanate (R01931, EC 2.8.1.1). Catalysed by thiosulfate/3-mercaptopyruvate sulfurtransferase: SHK17_18315.

## Other genes on the map
- cysT (SHK17_02970): sulfate/thiosulfate transport system permease protein [K02046]
